DNA replication - Mycolicibacterium rhodesiae
KEGG pathway mrh03030
Organism: Mycolicibacterium rhodesiae (Prokaryotes > Bacteria > Actinomycetota > Mycolicibacterium)
Projected from a reference pathway through KEGG orthologs, so not all of it need apply to this organism.
Class: Genetic Information Processing > Replication and repair

## Genes
* MycrhN_2076: exonuclease, DNA polymerase III, epsilon subunit family [K02342; EC 2.7.7.7]
* MycrhN_4520: exonuclease, DNA polymerase III, epsilon subunit family [K02342; EC 2.7.7.7]
* MycrhN_5254: DNA-directed DNA polymerase III PolC [K02337; EC 2.7.7.7]
* MycrhN_2066: DNA polymerase III, subunit gamma/tau [K02343; EC 2.7.7.7]
* MycrhN_2164: DNA polymerase III, delta'' subunit [K02341; EC 2.7.7.7]
* MycrhN_4268: DNA polymerase III, delta subunit [K02340; EC 2.7.7.7]
* MycrhN_1820: DNA polymerase III, beta subunit [K02338; EC 2.7.7.7]
* MycrhN_1770: intein/homing endonuclease [K02314; EC 5.6.2.3]
* MycrhN_1771: replicative DNA helicase [K02314; EC 5.6.2.3]
* MycrhN_4352: DNA primase, catalytic core [K02316; EC 2.7.7.101]
* MycrhN_1774: single stranded DNA-binding protein [K03111]
* MycrhN_4109: single stranded DNA-binding protein [K03111]
* MycrhN_6103: ribonuclease HI [K03469; EC 3.1.26.4]
* MycrhN_4456: fructose-2,6-bisphosphatase [K22316; EC 3.1.26.4, 3.1.3.73]
* MycrhN_5844: ribonuclease HII [K03470; EC 3.1.26.4]
* MycrhN_4608: DNA polymerase I [K02335; EC 2.7.7.7]
* MycrhN_5940: DNA ligase, NAD-dependent [K01972; EC 6.5.1.2]
